Organism: Streptococcus pantholopis. Proteins placed by automatic annotation (unreviewed entries).

Other members. Genes: efp (A0O21_00825, A0A172Q5C6)

Pathway: polypeptide chain elongation (protein biosynthesis) in Streptococcus pantholopis.
